# Toll-like receptor signaling pathway - Thunnus thynnus (Atlantic bluefin tuna)
KEGG pathway tty04620
Organism: Thunnus thynnus (Atlantic bluefin tuna) (Eukaryotes > Animals > Fishes > other Teleostei)
Derived from the reference map by orthology, which does not show that the pathway is active here.
Class: Organismal Systems > Immune system

Specific families of pattern recognition receptors are responsible for detecting microbial pathogens and generating innate immune responses. Toll-like receptors (TLRs) are membrane-bound receptors identified as homologs of Toll in Drosophila. Mammalian TLRs are expressed on innate immune cells, such as macrophages and dendritic cells, and respond to the membrane components of Gram-positive or Gram-negative bacteria. Pathogen recognition by TLRs provokes rapid activation of innate immunity by inducing production of proinflammatory cytokines and upregulation of costimulatory molecules. TLR signaling pathways are separated into two groups: a MyD88-dependent pathway that leads to the production of proinflammatory cytokines with quick activation of NF-{kappa}B and MAPK, and a MyD88-independent pathway associated with the induction of IFN-beta and IFN-inducible genes, and maturation of dendritic cells with slow activation of NF-{kappa}B and MAPK.

Interactions and regulation (reference wiring, genes placed by orthology):
- Key: -> activation, -| inhibition, => induced expression, =| repressed expression, --- binding, -+- dissociation, ..> indirect effect, -/- lost interaction, ... state change.
- tlr18 -> rac1a/137168445 [RAC1]; the complex of myd88 + tollip
- rac1a/137168445 [RAC1] -> pik3cd group (pik3cd, pik3cb, pik3ca, pik3r1, pik3r3b, pik3r2, zgc:158659, 137193893 [PIK3CA_B_D], 137170326 [PIK3R1_2_3], 137187591 [PIK3R1_2_3], 137193860 [PIK3R1_2_3])
- pik3cd group -> akt3b group (akt3b, akt2, akt3a, akt1, 137195121 [AKT]) (indirect effect)
- akt3b group -> nfkb1/rela (indirect effect)
- nfkb1/rela => 137168575 [IL1B]; il12b2; cxcl19/137179694 [IL8]; 137182622 [CCL4]
- 137176100 [TLR6] --- tlr18
- myd88 -> irak4
- irak4 -> traf6
- traf6 -> map3k7/137199534 [MAP3K7]; irf5
- map3k7/137199534 [MAP3K7] -> ikbkb; map2k6/137201266 [MAP2K6]; map2k4b/map2k7/137168535 [MAP2K4] (phosphorylation)
- ikbkb phosphorylates nfkbiab/137169317 [NFKBIA]
- nfkbiab/137169317 [NFKBIA] -| nfkb1/rela
- map2k4b/map2k7/137168535 [MAP2K4] phosphorylates mapk10 group (mapk10, mapk8b, mapk9, mapk8a)
- mapk10 group phosphorylates fosab group (fosab, fosaa, jun, 137169487 [FOS], 137193829 [JUN])
- fosab group => 137168575 [IL1B]; il12b2; cxcl19/137179694 [IL8]; 137182622 [CCL4]
- map2k6/137201266 [MAP2K6] phosphorylates mapk11 group (mapk11, mapk12b, mapk14b, mapk12a, mapk13, mapk14a, zgc:171775)
- mapk11 group -> fosab group
- irf5 => 137168575 [IL1B]; il12b2; cxcl19/137179694 [IL8]; 137171710 [IFNA]/137171900 [IFNA]/137171947 [IFNA]
- irf5 is linked to 137182622 [CCL4] (relation type not given)
- myd88 -> traf6
- tab1 --- tab2; map3k7/137199534 [MAP3K7]
- the complex of ikbkb + 137172685 [IKBKA] + ikbkg -> nfkb1
- the complex of traf6 + ripk1l -> map3k7/137199534 [MAP3K7]
- ripk1l -| traf6
- map2k1/map2k2a phosphorylates mapk3/mapk1
- mapk3/mapk1 -> fosab group
- tlr7/137192763 [TLR8] --- myd88
- traf3 -> tbk1
- tbk1 -> irf7; irf3 (phosphorylation)
- irf7 => 137171710 [IFNA]/137171900 [IFNA]/137171947 [IFNA]
- irak4 --- traf6
- traf6 -> irf7 (phosphorylation)
- 137172685 [IKBKA] phosphorylates irf7
- jak1 -> the complex of irf9 + stat2 + stat1a
- tyk2 -> the complex of irf9 + stat2 + stat1a

Genes:
- zgc:158659 (137174339): (RefSeq) phosphatidylinositol 4,5-bisphosphate 3-kinase catalytic subunit alpha isoform [K00922; EC 2.7.1.153]
- pik3cd (137184360): (RefSeq) phosphatidylinositol 4,5-bisphosphate 3-kinase catalytic subunit delta isoform isoform X1 [K00922; EC 2.7.1.153]
- pik3cb (137185722): (RefSeq) phosphatidylinositol 4,5-bisphosphate 3-kinase catalytic subunit beta isoform [K00922; EC 2.7.1.153]
- pik3ca (137187438): (RefSeq) phosphatidylinositol 4,5-bisphosphate 3-kinase catalytic subunit alpha isoform [K00922; EC 2.7.1.153]
- 137193893: phosphatidylinositol 4,5-bisphosphate 3-kinase catalytic subunit alpha isoform [K00922; EC 2.7.1.153]
- ctsk (137190838): cathepsin K [K01371; EC 3.4.22.38]
- nfkb1 (137188639): nuclear factor NF-kappa-B p105 subunit [K02580]
- 137170326: phosphatidylinositol 3-kinase regulatory subunit alpha-like [K02649]
- pik3r1 (137171222): (RefSeq) phosphatidylinositol 3-kinase regulatory subunit alpha isoform X1 [K02649]
- pik3r3b (137187319): (RefSeq) phosphoinositide-3-kinase, regulatory subunit 3b (gamma) isoform X1 [K02649]
- 137187591: phosphatidylinositol 3-kinase regulatory subunit beta-like [K02649]
- 137193860: phosphatidylinositol 3-kinase regulatory subunit gamma-like isoform X1 [K02649]
- pik3r2 (137193995): (RefSeq) phosphatidylinositol 3-kinase regulatory subunit beta [K02649]
- ripk1l (137194261): receptor-interacting serine/threonine-protein kinase 1 [K02861; EC 2.7.11.1]
- traf3 (137199387): TNF receptor-associated factor 3 [K03174]
- traf6 (137171040): (RefSeq) TNF receptor-associated factor 6 [K03175; EC 2.3.2.27]
- map2k1 (137183098): mitogen-activated protein kinase kinase 1 [K04368; EC 2.7.12.2]
- map2k2a (137187957): mitogen-activated protein kinase kinase 2 [K04369; EC 2.7.12.2]
- mapk3 (137168500): mitogen-activated protein kinase 1/3 [K04371; EC 2.7.11.24]
- mapk1 (137168993): mitogen-activated protein kinase 1/3 [K04371; EC 2.7.11.24]
- 137169487: protein c-Fos-like isoform X1 [K04379]
- fosab (137169488): (RefSeq) v-fos FBJ murine osteosarcoma viral oncogene homolog Ab [K04379]
- fosaa (137200246): (RefSeq) protein c-Fos [K04379]
- 137168445: ras-related C3 botulinum toxin substrate 1-like [K04392]
- rac1a (137171527): (RefSeq) ras-related C3 botulinum toxin substrate 1 [K04392]
- tab1 (137180137): TAK1-binding protein 1 [K04403]
- tab2 (137168999): TAK1-binding protein 2 [K04404]
- map3k7 (137169903): mitogen-activated protein kinase kinase kinase 7 [K04427; EC 2.7.11.25]
- 137199534: mitogen-activated protein kinase kinase kinase 7 [K04427; EC 2.7.11.25]
- 137168535: mitogen-activated protein kinase kinase 4 [K04430; EC 2.7.12.2]
- map2k4b (137172396): mitogen-activated protein kinase kinase 4 [K04430; EC 2.7.12.2]
- map2k7 (137175071): mitogen-activated protein kinase kinase 7 [K04431; EC 2.7.12.2]
- map2k6 (137171508): mitogen-activated protein kinase kinase 6 [K04433; EC 2.7.12.2]
- 137201266: mitogen-activated protein kinase kinase 6 [K04433; EC 2.7.12.2]
- mapk10 (137171197): mitogen-activated protein kinase 8/9/10 (c-Jun N-terminal kinase) [K04440; EC 2.7.11.24]
- mapk8b (137172471): mitogen-activated protein kinase 8/9/10 (c-Jun N-terminal kinase) [K04440; EC 2.7.11.24]
- mapk9 (137189300): mitogen-activated protein kinase 8/9/10 (c-Jun N-terminal kinase) [K04440; EC 2.7.11.24]
- mapk8a (137196989): mitogen-activated protein kinase 8/9/10 (c-Jun N-terminal kinase) [K04440; EC 2.7.11.24]
- mapk11 (137175633): p38 MAP kinase [K04441; EC 2.7.11.24]
- mapk12b (137175634): p38 MAP kinase [K04441; EC 2.7.11.24]
- mapk14b (137181794): p38 MAP kinase [K04441; EC 2.7.11.24]
- mapk12a (137182759): p38 MAP kinase [K04441; EC 2.7.11.24]
- zgc:171775 (137184094): p38 MAP kinase [K04441; EC 2.7.11.24]
- mapk13 (137184131): p38 MAP kinase [K04441; EC 2.7.11.24]
- mapk14a (137184416): p38 MAP kinase [K04441; EC 2.7.11.24]
- jun (137188072): transcription factor AP-1 [K04448]
- 137193829: transcription factor AP-1 [K04448]
- akt3b (137180267): RAC serine/threonine-protein kinase [K04456; EC 2.7.11.1]
- akt2 (137185810): RAC serine/threonine-protein kinase [K04456; EC 2.7.11.1]
- 137195121: RAC serine/threonine-protein kinase [K04456; EC 2.7.11.1]
- akt3a (137197233): RAC serine/threonine-protein kinase [K04456; EC 2.7.11.1]
- akt1 (137199295): RAC serine/threonine-protein kinase [K04456; EC 2.7.11.1]
- 137172685: inhibitor of nuclear factor kappa-B kinase subunit alpha-like [K04467; EC 2.7.11.10]
- 137168575: interleukin-1 beta-like [K04519]
- irf9 (137173125): interferon regulatory factor 9 [K04693]
- myd88 (137173595): myeloid differentiation primary response protein MyD88 [K04729]
- irak4 (137183315): interleukin-1 receptor-associated kinase 4 [K04733; EC 2.7.11.1]
- 137169317: NF-kappa-B inhibitor alpha-like [K04734]
- nfkbiab (137199583): (RefSeq) nuclear factor of kappa light polypeptide gene enhancer in B-cells inhibitor, alpha b [K04734]
- rela (137174041): transcription factor p65 [K04735]
- tlr3 (137179953): toll-like receptor 3 [K05401]
- tollip (137188632): toll-interacting protein [K05402]
- tlr7 (137192761): toll-like receptor 7 [K05404]
- tbk1 (137175473): (RefSeq) serine\/threonine-protein kinase TBK1 [K05410; EC 2.7.11.10]
- irf3 (137171496): (RefSeq) interferon regulatory factor 3 isoform X1 [K05411]
- 137171710: interferon a3-like [K05414]
- 137171900: interferon a3-like [K05414]
- 137171947: interferon a3-like [K05414]
- il12b2 (137172433): (RefSeq) interleukin-12 subunit beta [K05425]
- ikbkb (137199887): inhibitor of nuclear factor kappa-B kinase subunit beta [K07209; EC 2.7.11.10]
- ikbkg (137184053): inhibitor of nuclear factor kappa-B kinase subunit gamma [K07210]
- irf5 (137176232): interferon regulatory factor 5 [K09446]
- irf7 (137182817): interferon regulatory factor 7 [K09447]
- cxcl19 (137174418): (RefSeq) C-X-C motif chemokine 19 [K10030]
- 137179694: C-X-C motif chemokine 2-like isoform X1 [K10030]
- tlr18 (137190835): (RefSeq) toll-like receptor 18 [K10159]
- 137176100: toll-like receptor 1 [K10169]
- 137192763: toll-like receptor 8 [K10170]
- jak1 (137187498): Janus kinase 1 [K11217; EC 2.7.10.2]
- tyk2 (137201133): non-receptor tyrosine-protein kinase TYK2 [K11219; EC 2.7.10.2]
- stat1a (137176839): signal transducer and activator of transcription 1 [K11220]
- stat2 (137181657): signal transducer and activator of transcription 2 [K11221]
- 137182622: monocyte chemotactic protein 1B-like [K12964]
